A KEGG organism pathway
Organism: Microcaecilia unicolor (Eukaryotes > Animals > Amphibians > Gymnophiona)
The steps and any description are KEGG's general ones. This genome's genes are matched to them by orthology.

Reaction sequence 1
1. Ammonia => Carbamoyl phosphate. 2 ATP + Ammonia + CO2 + H2O <=> 2 ADP + Orthophosphate + Carbamoyl phosphate (R00149, EC 6.3.4.16). Catalysed by carbamoyl-phosphate synthase (ammonia): CPS1 (115473875).
2. Carbamoyl phosphate + L-Ornithine => L-Citrulline. Carbamoyl phosphate + L-Ornithine <=> Orthophosphate + L-Citrulline (R01398, EC 2.1.3.3). Catalysed by ornithine carbamoyltransferase: OTC (115469555).
3. L-Citrulline + L-Aspartate => N-(L-Arginino)succinate. ATP + L-Citrulline + L-Aspartate <=> AMP + Diphosphate + N-(L-Arginino)succinate (R01954, EC 6.3.4.5). Catalysed by argininosuccinate synthase: ASS1 (115473139).
4. N-(L-Arginino)succinate => L-Arginine + Fumarate. N-(L-Arginino)succinate <=> Fumarate + L-Arginine (R01086, EC 4.3.2.1). Catalysed by argininosuccinate lyase: ASL (115482523).
5. L-Arginine => L-Ornithine + Urea. L-Arginine + H2O <=> L-Ornithine + Urea (R00551, EC 3.5.3.1). Catalysed by arginase: ARG1 (115465807), ARG2 (115478226).

Reaction sequence 2 (genes listed for only part of it)
1. Ammonia => L-Glutamine. ATP + L-Glutamate + Ammonia <=> ADP + Orthophosphate + L-Glutamine (R00253, EC 6.3.1.2). Catalysed by glutamine synthetase: 115472713, 115473324, 115473325.
2. L-Glutamine => Carbamoyl phosphate. 2 ATP + L-Glutamine + HCO3- + H2O <=> 2 ADP + Orthophosphate + L-Glutamate + Carbamoyl phosphate (R00575, EC 6.3.5.5). Catalysed by carbamoyl-phosphate synthase / aspartate carbamoyltransferase / dihydroorotase: CAD (115466986).
3. Carbamoyl phosphate => L-Citrulline. Reaction R01398 (OTC), as in step 2 of reaction sequence 1.
4. L-Citrulline => N-(L-Arginino)succinate. Reaction R01954 (ASS1), as in step 3 of reaction sequence 1.
5. N-(L-Arginino)succinate => L-Arginine. Reaction R01086 (ASL), as in step 4 of reaction sequence 1.
6. L-Arginine => CO2 + Ammonia. Reaction R13308. No gene is listed for this step.

Further reactions
- L-Glutamate => N-Acetyl-L-glutamate. Acetyl-CoA + L-Glutamate <=> CoA + N-Acetyl-L-glutamate (R00259, EC 2.3.1.1). Catalysed by N-acetylglutamate synthase: NAGS (115482179).
- N-Acetylornithine => L-Ornithine. N-Acetylornithine + H2O <=> Acetate + L-Ornithine (R00669, EC 3.5.1.14). Catalysed by aminoacylase: ACY1 (115471917).
- L-Glutamate <=> Ammonia. L-Glutamate + NAD+ + H2O <=> 2-Oxoglutarate + Ammonia + NADH + H+ (R00243, EC 1.4.1.3). Catalysed by glutamate dehydrogenase (NAD(P)+): GLUD1 (115470270).
- L-Glutamate <=> Ammonia. L-Glutamate + NADP+ + H2O <=> 2-Oxoglutarate + Ammonia + NADPH + H+ (R00248, EC 1.4.1.3). Catalysed by glutamate dehydrogenase (NAD(P)+): GLUD1.
- L-Arginine <=> L-Citrulline. 2 L-Arginine + 4 Oxygen + 3 NADPH + 3 H+ <=> 2 Nitric oxide + 2 L-Citrulline + 3 NADP+ + 4 H2O (R00557, EC 1.14.13.39). Catalysed by nitric-oxide synthase, brain: NOS1 (115480833); nitric-oxide synthase, inducible: NOS2 (115482590); nitric-oxide synthase, endothelial: NOS3 (115465186).
- L-Glutamine => Ammonia. L-Glutamine + H2O <=> L-Glutamate + Ammonia (R00256, EC 3.5.1.2, 6.3.5.5). Catalysed by glutaminase: GLS2 (115465883), GLS (115473841); carbamoyl-phosphate synthase / aspartate carbamoyltransferase / dihydroorotase: CAD.
- 2-Oxoglutarate => L-Glutamate. L-Alanine + 2-Oxoglutarate <=> Pyruvate + L-Glutamate (R00258, EC 2.6.1.2). Catalysed by alanine transaminase: GPT2 (115470823), GPT (115481195), 115481229.
- 2-Oxoglutarate => L-Glutamate. L-Aspartate + 2-Oxoglutarate <=> Oxaloacetate + L-Glutamate (R00355, EC 2.6.1.1). Catalysed by aspartate aminotransferase, cytoplasmic: GOT1L1 (115468110), GOT1 (115470044); aspartate aminotransferase, mitochondrial: GOT2 (115470422).

Name of this pathway: Arginine biosynthesis - Microcaecilia unicolor
KEGG pathway muo00220
Class: Metabolism > Amino acid metabolism

Modules complete in this genome
- Urea cycle (M00029)
- Arginine biosynthesis, ornithine => arginine (M00844)
